Nitrate reduction (assimilation) in Leptospira kanakyensis

Class: Nitrogen metabolism. Proteins placed by automatic annotation (unreviewed entries).

Other members. Genes: EHQ18_00460 (A0A6N4QQC5)
